One subsystem of phaeogem Schizocladia ischiensis, a genome-scale metabolic model of Schizocladia ischiensis: 4 reactions and 10 genes.

1. Kynurenine 3-monooxygenase
   L-kynurenine + dioxygen + NADPH + H+ → NADP+ + 3-hydroxy-L-kynurenine + H2O  (cytosol)
   Genes: (S_ischiensis_contig18_4626_1) or (S_ischiensis_contig10_1551_1) or (S_ischiensis_contig3_9619_1) or (S_ischiensis_contig9_20745_1) or (S_ischiensis_contig29_8836_1) or (S_ischiensis_contig5_14083_1) or (S_ischiensis_contig107_1903_1) or (S_ischiensis_contig68_17712_1) or (S_ischiensis_contig68_17711_1)

2. rxn02467
   4-(2-aminophenyl)-2,4-dioxobutanoate → kynurenate + H2O + H+  (cytosol)

3. rxn02780
   4-(2-amino-3-hydroxyphenyl)-2,4-dioxobutanoate → xanthurenate + H2O  (cytosol)

4. D-tryptophan:oxygen 2,3-oxidoreductase (decyclizing)
   L-tryptophan + dioxygen → N-Formyl-L-kynurenine  (cytosol)
   Genes: S_ischiensis_contig111_2428_1

Genes: S_ischiensis_contig18_4626_1, S_ischiensis_contig10_1551_1, S_ischiensis_contig3_9619_1, S_ischiensis_contig9_20745_1, S_ischiensis_contig29_8836_1, S_ischiensis_contig5_14083_1, S_ischiensis_contig107_1903_1, S_ischiensis_contig68_17712_1, S_ischiensis_contig68_17711_1, S_ischiensis_contig111_2428_1

Subsystem: L-tryptophan degradation XI (mammalian, via kynurenine)